Glycine biosynthesis in Sulfobacillus harzensis

Class: Amino-acid biosynthesis. Proteins placed by automatic annotation (unreviewed entries).

Sub-pathway: glycine from L-serine
Step 1 of 1: glycine hydroxymethyltransferase (EC 2.1.2.1). Genes: glyA (HIJ39_02175, A0A7Y0Q1T0)
  (6R)-5,10-methylene-5,6,7,8-tetrahydrofolate + glycine + H2O = (6S)-5,6,7,8-tetrahydrofolate + L-serine [RHEA:15481]
